Organism: Cucumis sativus
Source: MapMan bin assignment (MapMan store resource 536)

Genes assigned to this bin (1):
- csav3_2g007100

MapMan bin: Phytohormone action > cytokinin > perception and signal transduction > signalling pathway activator (CKI1)
Identifier: 11.4.2.3
Parent bin: Phytohormone action > cytokinin > perception and signal transduction
